N(7)-methylguanine-tRNA biosynthesis in Tenacibaculum caenipelagi

Class: tRNA modification. Proteins placed by automatic annotation (unreviewed entries).

Member: tRNA (guanine(46)-N(7))-methyltransferase (EC 2.1.1.33). Genes: trmB (DFQ07_1172, A0A4R6TJ54)
  guanosine(46) in tRNA + S-adenosyl-L-methionine = N(7)-methylguanosine(46) in tRNA + S-adenosyl-L-homocysteine [RHEA:42708]
